Purine and Pyrimidine Biosynthesis in Thiomicrospira cyclica ALM1
Subsystem of EMBL GEMs Thiomicrospira cyclica ALM1, a genome-scale metabolic model of Thiomicrospira cyclica ALM1. It holds 20 reactions and 19 genes.
The model file names no subsystems; reactions are grouped by the subsystem or pathway that their identifiers have in BiGG, VMH, KEGG or MetaCyc, so a group may be only a fragment of its pathway.

- L-Aspartate + GTP + IMP → N6-(1,2-Dicarboxyethyl)-AMP + GDP + 2 H+ + Phosphate in the cytosol. Adenylosuccinate synthase (EC 6.3.4.4), encoded by WP_013835071.1.
- N6-(1,2-Dicarboxyethyl)-AMP ⇌ AMP + Fumarate in the cytosol. Adenylsuccinate lyase (EC 4.3.2.2), encoded by WP_013835214.1.
- (S)-2-[5-Amino-1-(5-phospho-D-ribosyl)imidazole-4-carboxamido]succinate ⇌ 5-Amino-1-(5-Phospho-D-ribosyl)imidazole-4-carboxamide + Fumarate in the cytosol. Adenylosuccinate lyase (EC 4.3.2.2), encoded by WP_013835214.1.
- 10-Formyltetrahydrofolate + 5-Amino-1-(5-Phospho-D-ribosyl)imidazole-4-carboxamide ⇌ 5-Formamido-1-(5-phospho-D-ribosyl)imidazole-4-carboxamide + 5,6,7,8-Tetrahydrofolate in the cytosol. Phosphoribosylaminoimidazolecarboxamide formyltransferase (EC 2.1.2.3), encoded by WP_013834946.1.
- H2O + IMP ⇌ 5-Formamido-1-(5-phospho-D-ribosyl)imidazole-4-carboxamide in the cytosol. IMP cyclohydrolase (EC 3.5.4.10), encoded by WP_013834946.1.
- 10-Formyltetrahydrofolate + N1-(5-Phospho-D-ribosyl)glycinamide ⇌ N2-Formyl-N1-(5-phospho-D-ribosyl)glycinamide + H+ + 5,6,7,8-Tetrahydrofolate in the cytosol. Phosphoribosylglycinamide formyltransferase (EC 2.1.2.2), encoded by WP_013835145.1.
- ATP + N2-Formyl-N1-(5-phospho-D-ribosyl)glycinamide + L-Glutamine + H2O → ADP + 2-(Formamido)-N1-(5-phospho-D-ribosyl)acetamidine + L-Glutamate + H+ + Phosphate in the cytosol. Phosphoribosylformylglycinamidine synthase (EC 6.3.5.3), encoded by WP_013835384.1.
- ATP + 2-(Formamido)-N1-(5-phospho-D-ribosyl)acetamidine → ADP + 5-amino-1-(5-phospho-D-ribosyl)imidazole + 2 H+ + Phosphate in the cytosol. Phosphoribosylaminoimidazole synthase (EC 6.3.3.1), encoded by WP_013835146.1.
- L-Aspartate + Carbamoyl phosphate → N-Carbamoyl-L-aspartate + H+ + Phosphate in the cytosol. Aspartate carbamoyltransferase (EC 2.1.3.2), encoded by WP_013834879.1.
- (S)-Dihydroorotate + H2O ⇌ N-Carbamoyl-L-aspartate + H+ in the cytosol. Dihydroorotase (EC 3.5.2.3), encoded by WP_013834857.1 or WP_013834878.1.
- ATP + L-Glutamine + H2O + UTP → ADP + CTP + L-Glutamate + 2 H+ + Phosphate in the cytosol. CTP synthase (glutamine) (EC 6.3.4.2), encoded by WP_013835260.1.
- (S)-Dihydroorotate + O2 → Hydrogen peroxide + Orotate in the cytosol. Dihydoorotic acid dehydrogenase  irreversible (EC 1.3.99.11), no gene assigned.
- Orotidine 5'-phosphate + Diphosphate ⇌ Orotate + 5-Phospho-alpha-D-ribose 1-diphosphate in the cytosol. Orotate phosphoribosyltransferase (EC 2.4.2.10), encoded by WP_013834836.1.
- L-Glutamine + H2O + 5-Phospho-alpha-D-ribose 1-diphosphate → L-Glutamate + Diphosphate + 5-Phospho-beta-D-ribosylamine in the cytosol. Glutamine phosphoribosyldiphosphate amidotransferase (EC 2.4.2.14), encoded by WP_013835181.1.
- ATP + Glycine + 5-Phospho-beta-D-ribosylamine ⇌ ADP + N1-(5-Phospho-D-ribosyl)glycinamide + H+ + Phosphate in the cytosol. Phosphoribosylglycinamide synthase (EC 6.3.4.13), encoded by WP_013834945.1.
- ATP + Formate + N1-(5-Phospho-D-ribosyl)glycinamide → ADP + N2-Formyl-N1-(5-phospho-D-ribosyl)glycinamide + H+ + Phosphate in the cytosol. GAR transformylase-T (EC 2.1.2.-), encoded by WP_013834577.1.
- H2O + IMP + NAD+ → H+ + NADH + Xanthosine 5'-phosphate in the cytosol. IMP dehydrogenase (EC 1.1.1.205), encoded by WP_013835008.1 or WP_013835637.1.
- ATP + L-Glutamine + H2O + Xanthosine 5'-phosphate → AMP + L-Glutamate + GMP + 2 H+ + Diphosphate in the cytosol. GMP synthase (EC 6.3.5.2), encoded by WP_013835009.1.
- H+ + Orotidine 5'-phosphate → CO2 + UMP in the cytosol. Orotidine-5'-phosphate decarboxylase (EC 4.1.1.23), encoded by WP_013835360.1.
- 5-amino-1-(5-phospho-D-ribosyl)imidazole-4-carboxylate + L-Aspartate + ATP → (S)-2-[5-Amino-1-(5-phospho-D-ribosyl)imidazole-4-carboxamido]succinate + ADP + H+ + Phosphate in the cytosol. Phosphoribosylaminoimidazolesuccinocarboxamide synthase (EC 6.3.2.6), encoded by WP_013834660.1.

Genes: WP_013835214.1, WP_013835071.1, WP_013834946.1, WP_013834879.1, WP_013835260.1, WP_013834857.1, WP_013834878.1, WP_013835145.1, WP_013834577.1, WP_013835181.1, WP_013835009.1, WP_013835008.1, WP_013835637.1, WP_013835360.1, WP_013834836.1, WP_013834945.1, WP_013835146.1, WP_013834660.1, WP_013835384.1